Pathway: One carbon pool by folate - Cannabis sativa (hemp)
KEGG pathway csav00670
Organism: Cannabis sativa (hemp) (Eukaryotes > Plants > Eudicots > Hemp family)
Projected from a reference pathway through KEGG orthologs, so not all of it need apply to this organism.
Class: Metabolism > Metabolism of cofactors and vitamins

[Betaine biosynthesis, choline => betaine (module M00555, complete in this genome)]
1. Choline => Betaine aldehyde. Choline + Oxygen + 2 Reduced ferredoxin + 2 H+ <=> Betaine aldehyde + 2 H2O + 2 Oxidized ferredoxin (R07409, EC 1.14.15.7). Catalysed by choline monooxygenase: 115719242.
2. Betaine aldehyde => Betaine. Betaine aldehyde + NAD+ + H2O <=> Betaine + NADH + 2 H+ (R02565, EC 1.2.1.8). Catalysed by betaine-aldehyde dehydrogenase: 115709664; aldehyde dehydrogenase family 7 member A1: 115706478. Alternatively: Betaine aldehyde + NADP+ + H2O <=> Betaine + NADPH + 2 H+ (R02566, EC 1.2.1.8). Catalysed by betaine-aldehyde dehydrogenase: 115709664; aldehyde dehydrogenase family 7 member A1: 115706478.

[Methionine degradation (module M00035, partly present)]
1. L-Methionine => S-Adenosyl-L-methionine. Orthophosphate + Diphosphate + S-Adenosyl-L-methionine <=> ATP + L-Methionine + H2O (R00177, EC 2.5.1.6). Catalysed by S-adenosylmethionine synthetase: 115711343, 115711364, 115719259, 133033199.
2. S-Adenosyl-L-methionine => S-Adenosyl-L-homocysteine. S-Adenosyl-L-methionine + DNA cytosine <=> S-Adenosyl-L-homocysteine + 5-Methylcytosine in DNA (R04858, EC 2.1.1.37). Catalysed by DNA (cytosine-5)-methyltransferase 1: 115699482, 115704263, 115712625; DNA (cytosine-5)-methyltransferase 3: 115720751.
3. S-Adenosyl-L-homocysteine => L-Homocysteine. S-Adenosyl-L-homocysteine + H2O <=> Adenosine + L-Homocysteine (R00192, EC 3.13.2.1). Catalysed by adenosylhomocysteinase: 115722395.
4. L-Serine + L-Homocysteine => L-Cystathionine. Reaction R01290. No gene is listed for this step.

[C1-unit interconversion, prokaryotes (module M00140, partly present)]
1. Tetrahydrofolate <=> 5,10-Methylenetetrahydrofolate. 5,10-Methylenetetrahydrofolate + Glycine + H2O <=> Tetrahydrofolate + L-Serine (R00945, EC 2.1.2.1). Catalysed by glycine hydroxymethyltransferase: 115695931, 115697435, 115699010, 115722401, 133037337.
2. 5,10-Methylenetetrahydrofolate <=> 5,10-Methenyltetrahydrofolate. Reaction R01220. No gene is listed for this step.
3. 5,10-Methenyltetrahydrofolate <=> 10-Formyltetrahydrofolate. Reaction R01655. No gene is listed for this step.
4. 10-Formyltetrahydrofolate <=> Tetrahydrofolate. Tetrahydrofolate + Formate + ATP <=> ADP + Orthophosphate + 10-Formyltetrahydrofolate (R00943, EC 6.3.4.3). Catalysed by formate--tetrahydrofolate ligase: 115695181.

[Further reactions]
Tetrahydrofolate <=> 5,10-Methylenetetrahydrofolate. [Protein]-S8-aminomethyldihydrolipoyllysine + Tetrahydrofolate <=> Dihydrolipoylprotein + 5,10-Methylenetetrahydrofolate + Ammonia (R04125, EC 2.1.2.10). Catalysed by glycine cleavage system T protein (aminomethyltransferase): 115707738.
5,10-Methylenetetrahydrofolate <=> Dihydrofolate. dUMP + 5,10-Methylenetetrahydrofolate <=> Dihydrofolate + dTMP (R02101, EC 2.1.1.45). Catalysed by dihydrofolate reductase / thymidylate synthase: 115706733, 115712098.
Dihydrofolate <=> Tetrahydrofolate. Tetrahydrofolate + NAD+ <=> Dihydrofolate + NADH + H+ (R00936, EC 1.5.1.3). Catalysed by dihydrofolate reductase / thymidylate synthase: 115706733, 115712098.
Dihydrofolate <=> Tetrahydrofolate. Tetrahydrofolate + NADP+ <=> Dihydrofolate + NADPH + H+ (R00939, EC 1.5.1.3). Catalysed by dihydrofolate reductase / thymidylate synthase: 115706733, 115712098.
5,10-Methylenetetrahydrofolate => 5-Methyltetrahydrofolate. 5-Methyltetrahydrofolate + NAD+ <=> 5,10-Methylenetetrahydrofolate + NADH + H+ (R07168, EC 1.5.1.54). Catalysed by methylenetetrahydrofolate reductase (NADH): 115708085, 115719426.
5,10-Methenyltetrahydrofolate => Folinic acid. Folinic acid <=> 5,10-Methenyltetrahydrofolate + H2O (R02300, EC 2.1.2.10). Catalysed by glycine cleavage system T protein (aminomethyltransferase): 115707738.
Folinic acid => 5,10-Methenyltetrahydrofolate. ATP + Folinic acid + H+ <=> ADP + Orthophosphate + 5,10-Methenyltetrahydrofolate (R02301, EC 6.3.3.2). Catalysed by 5-formyltetrahydrofolate cyclo-ligase: 115708257, 115709377.
5,10-Methenyltetrahydrofolate => Tetrahydrofolate. 5'-Phosphoribosylglycinamide + 5,10-Methenyltetrahydrofolate + H2O <=> 5'-Phosphoribosyl-N-formylglycinamide + Tetrahydrofolate (R04326, EC 2.1.2.2). Catalysed by phosphoribosylglycinamide formyltransferase: 115707550.
10-Formyltetrahydrofolate => Tetrahydrofolate. 10-Formyltetrahydrofolate + H2O <=> Formate + Tetrahydrofolate (R00944, EC 3.5.1.10). Catalysed by formyltetrahydrofolate deformylase: 115717339.
10-Formyltetrahydrofolate <=> Tetrahydrofolate. 10-Formyltetrahydrofolate + 5'-Phosphoribosylglycinamide <=> Tetrahydrofolate + 5'-Phosphoribosyl-N-formylglycinamide (R04325, EC 2.1.2.2). Catalysed by phosphoribosylglycinamide formyltransferase: 115707550.
10-Formyltetrahydrofolate <=> Tetrahydrofolate. 10-Formyltetrahydrofolate + 1-(5'-Phosphoribosyl)-5-amino-4-imidazolecarboxamide <=> Tetrahydrofolate + 1-(5'-Phosphoribosyl)-5-formamido-4-imidazolecarboxamide (R04560, EC 2.1.2.3). Catalysed by phosphoribosylaminoimidazolecarboxamide formyltransferase / IMP cyclohydrolase: 115706092.
L-Homocysteine => L-Methionine. S-Methyl-L-methionine + L-Homocysteine <=> 2 L-Methionine (R11063, EC 2.1.1.10). Catalysed by homocysteine S-methyltransferase: 115703995, 115712805, 115723464.
Folate => Tetrahydrofolate. Tetrahydrofolate + 2 NAD+ <=> Folate + 2 NADH + 2 H+ (R00937, EC 1.5.1.3). Catalysed by dihydrofolate reductase / thymidylate synthase: 115706733, 115712098.
Folate => Tetrahydrofolate. Tetrahydrofolate + 2 NADP+ <=> Folate + 2 NADPH + 2 H+ (R00940, EC 1.5.1.3). Catalysed by dihydrofolate reductase / thymidylate synthase: 115706733, 115712098.
Folate <=> Dihydrofolate. Dihydrofolate + NAD+ <=> Folate + NADH + H+ (R02235, EC 1.5.1.3). Catalysed by dihydrofolate reductase / thymidylate synthase: 115706733, 115712098.
Folate <=> Dihydrofolate. Dihydrofolate + NADP+ <=> Folate + NADPH + H+ (R02236, EC 1.5.1.3). Catalysed by dihydrofolate reductase / thymidylate synthase: 115706733, 115712098.

[Other genes on the map]
115707082: glycine dehydrogenase (decarboxylating), mitochondrial [K00281; EC 1.4.4.2]
115722255: dihydrolipoyl dehydrogenase 2, chloroplastic [K00382; EC 1.8.1.4]
115722513: dihydrolipoyl dehydrogenase, mitochondrial [K00382; EC 1.8.1.4]
115723412: dihydrolipoyl dehydrogenase, mitochondrial [K00382; EC 1.8.1.4]
115697973: glycine cleavage system H protein 2, mitochondrial isoform X2 [K02437]
115717243: glycine cleavage system H protein, mitochondrial [K02437]

[Modules complete in this genome]
Tetrahydrofolate biosynthesis, GTP => THF (M00126)
Betaine biosynthesis, choline => betaine (M00555)
Glycine cleavage system (M00621)
